Riboflavin biosynthesis in Salegentibacter echinorum

Class: Cofactor biosynthesis. Proteins placed by automatic annotation (unreviewed entries).

Sub-pathway: 2-hydroxy-3-oxobutyl phosphate from D-ribulose 5-phosphate
Step 1 of 1: 3,4-dihydroxy-2-butanone-4-phosphate synthase (EC 4.1.99.12). Genes: ribB (SAMN05444483_101398, A0A1M5C8K1)
  D-ribulose 5-phosphate = (2S)-2-hydroxy-3-oxobutyl phosphate + formate + H(+) [RHEA:18457]

Sub-pathway: 5-amino-6-(D-ribitylamino)uracil from GTP
Step 2 of 4: diaminohydroxyphosphoribosylaminopyrimidine deaminase (EC 3.5.4.26); 5-amino-6-(5-phosphoribosylamino)uracil reductase (EC 1.1.1.193). Genes: SAMN05444483_101252 (A0A1M5BYJ1)
  2,5-diamino-6-hydroxy-4-(5-phosphoribosylamino)-pyrimidine + H2O + H(+) = 5-amino-6-(5-phospho-D-ribosylamino)uracil + NH4(+) [RHEA:21868]
  5-amino-6-(5-phospho-D-ribitylamino)uracil + NADP(+) = 5-amino-6-(5-phospho-D-ribosylamino)uracil + NADPH + H(+) [RHEA:17845]

Sub-pathway: riboflavin from 2-hydroxy-3-oxobutyl phosphate and 5-amino-6-(D-ribitylamino)uracil
Step 1 of 2: 6,7-dimethyl-8-ribityllumazine synthase (EC 2.5.1.78). Genes: ribH (SAMN05444483_103257, A0A1M5FMA8)
  (2S)-2-hydroxy-3-oxobutyl phosphate + 5-amino-6-(D-ribitylamino)uracil = 6,7-dimethyl-8-(1-D-ribityl)lumazine + phosphate + 2 H2O + H(+) [RHEA:26152]
